L-valine biosynthesis in Spirosoma aureum

Class: Amino-acid biosynthesis. Proteins placed by automatic annotation (unreviewed entries).

Sub-pathway: L-valine from pyruvate
Step 1 of 4: acetolactate synthase (EC 2.2.1.6). Genes: ilvN (G8759_02660, A0A6G9AGP4), ilvB (G8759_02665, A0A6G9AH21)
  2 pyruvate + H(+) = (2S)-2-acetolactate + CO2 [RHEA:25249]
Step 3 of 4: dihydroxy-acid dehydratase (EC 4.2.1.9). Genes: ilvD (G8759_02670, A0A6G9AGM7)
  (2R,3R)-2,3-dihydroxy-3-methylpentanoate = (S)-3-methyl-2-oxopentanoate + H2O [RHEA:27694]
  (2R)-2,3-dihydroxy-3-methylbutanoate = 3-methyl-2-oxobutanoate + H2O [RHEA:24809]
Step 4 of 4: branched-chain-amino-acid transaminase (EC 2.6.1.42). Genes: G8759_24110 (A0A6G9AT88)
  L-valine + 2-oxoglutarate = 3-methyl-2-oxobutanoate + L-glutamate [RHEA:24813]
  L-leucine + 2-oxoglutarate = 4-methyl-2-oxopentanoate + L-glutamate [RHEA:18321]
  L-isoleucine + 2-oxoglutarate = (S)-3-methyl-2-oxopentanoate + L-glutamate [RHEA:24801]

Not placed at a step:
Other members. Genes: ilvC (G8759_02655, A0A6G9AGK5)
